# Sopen01g040080 targets

Organism: Solanum pennellii
Source: PlantRegMap
Method: promoter scan with the factor's binding motif, no further support

Genes with the motif in their promoter (524):
Sopen00g002940, Sopen00g003870, Sopen00g004220, Sopen00g004620, Sopen00g004890, Sopen00g007880, Sopen00g008330, Sopen00g009800, Sopen00g012030, Sopen00g013350, Sopen00g013520, Sopen01g001130, Sopen01g003960, Sopen01g004010, Sopen01g004460, Sopen01g004480, Sopen01g005990, Sopen01g007290, Sopen01g007630, Sopen01g008610, Sopen01g010140, Sopen01g010220, Sopen01g010270, Sopen01g011050, Sopen01g011530,
Sopen01g011990, Sopen01g012140, Sopen01g012360, Sopen01g012580, Sopen01g012620, Sopen01g013500, Sopen01g015600, Sopen01g016910, Sopen01g017400, Sopen01g018200, Sopen01g018990, Sopen01g019470, Sopen01g019790, Sopen01g020300, Sopen01g021410, Sopen01g021680, Sopen01g022330, Sopen01g022420, Sopen01g023880, Sopen01g023910, Sopen01g027480, Sopen01g028560, Sopen01g029580, Sopen01g030820, Sopen01g031370,
Sopen01g031910, Sopen01g032750, Sopen01g033000, Sopen01g033600, Sopen01g035780, Sopen01g036040, Sopen01g036900, Sopen01g037840, Sopen01g037970, Sopen01g037980, Sopen01g038910, Sopen01g039380, Sopen01g040810, Sopen01g043240, Sopen01g045550, Sopen01g047460, Sopen01g047470, Sopen01g047630, Sopen01g048130, Sopen01g048380, Sopen01g048770, Sopen01g049380, Sopen01g050180, Sopen01g050950, Sopen01g051910,
Sopen01g052860, Sopen01g052870, Sopen01g052880, Sopen02g001640, Sopen02g002290, Sopen02g002930, Sopen02g004730, Sopen02g005100, Sopen02g007310, Sopen02g008530, Sopen02g008970, Sopen02g009880, Sopen02g009960, Sopen02g010280, Sopen02g010600, Sopen02g011040, Sopen02g011560, Sopen02g012750, Sopen02g014500, Sopen02g014780, Sopen02g014820, Sopen02g015480, Sopen02g015500, Sopen02g018350, Sopen02g022300,
Sopen02g022520, Sopen02g023090, Sopen02g023150, Sopen02g023910, Sopen02g024010, Sopen02g024580, Sopen02g025430, Sopen02g027780, Sopen02g028530, Sopen02g029400, Sopen02g032920, Sopen02g034350, Sopen02g034430, Sopen02g035000, Sopen02g036560, Sopen02g037220, Sopen02g037720, Sopen02g038400, Sopen02g038630, Sopen03g002270, Sopen03g003600, Sopen03g004480, Sopen03g004620, Sopen03g004860, Sopen03g005570,
Sopen03g010120, Sopen03g010420, Sopen03g011020, Sopen03g011430, Sopen03g011970, Sopen03g011990, Sopen03g012790, Sopen03g012820, Sopen03g017360, Sopen03g017400, Sopen03g017620, Sopen03g018250, Sopen03g021450, Sopen03g021780, Sopen03g021790, Sopen03g023080, Sopen03g024320, Sopen03g024350, Sopen03g024810, Sopen03g025390, Sopen03g025440, Sopen03g025810, Sopen03g028350, Sopen03g028420, Sopen03g028550,
Sopen03g029220, Sopen03g029830, Sopen03g029970, Sopen03g030080, Sopen03g032370, Sopen03g032510, Sopen03g032780, Sopen03g034150, Sopen03g035060, Sopen03g035370, Sopen03g036150, Sopen03g037570, Sopen03g038590, Sopen03g040420, Sopen03g040840, Sopen03g041030, Sopen03g041160, Sopen04g001240, Sopen04g002370, Sopen04g002630, Sopen04g003390, Sopen04g003450, Sopen04g005930, Sopen04g006260, Sopen04g007400,
Sopen04g008200, Sopen04g009510, Sopen04g009840, Sopen04g009850, Sopen04g011920, Sopen04g012390, Sopen04g012720, Sopen04g013130, Sopen04g013600, Sopen04g013790, Sopen04g014800, Sopen04g015750, Sopen04g016270, Sopen04g016780, Sopen04g017720, Sopen04g020100, Sopen04g021020, Sopen04g022660, Sopen04g022790, Sopen04g024000, Sopen04g024820, Sopen04g027940, Sopen04g032120, Sopen04g033110, Sopen04g033840,
Sopen04g035950, Sopen05g001030, Sopen05g005350, Sopen05g006960, Sopen05g007830, Sopen05g008270, Sopen05g009090, Sopen05g009650, Sopen05g011580, Sopen05g011590, Sopen05g012490, Sopen05g012970, Sopen05g012980, Sopen05g013780, Sopen05g014370, Sopen05g015840, Sopen05g017490, Sopen05g017960, Sopen05g017970, Sopen05g018640, Sopen05g019660, Sopen05g019820, Sopen05g020150, Sopen05g020210, Sopen05g020540,
Sopen05g021150, Sopen05g021640, Sopen05g022300, Sopen05g023530, Sopen05g023770, Sopen05g024080, Sopen05g024830, Sopen05g026530, Sopen05g026540, Sopen05g027050, Sopen05g027310, Sopen05g029700, Sopen05g032260, Sopen05g032300, Sopen05g032320, Sopen05g032860, Sopen06g002510, Sopen06g003000, Sopen06g003660, Sopen06g003960, Sopen06g004620, Sopen06g005110, Sopen06g005660, Sopen06g006270, Sopen06g006280,
Sopen06g007310, Sopen06g008830, Sopen06g011270, Sopen06g011840, Sopen06g013650, Sopen06g014180, Sopen06g014930, Sopen06g015940, Sopen06g016430, Sopen06g016600, Sopen06g017450, Sopen06g017740, Sopen06g020710, Sopen06g022410, Sopen06g022680, Sopen06g022850, Sopen06g022880, Sopen06g023320, Sopen06g024430, Sopen06g027890, Sopen06g028110, Sopen06g028640, Sopen06g029240, Sopen06g030190, Sopen06g030200,
Sopen06g030610, Sopen06g034560, Sopen06g035070, Sopen06g035290, Sopen06g035310, Sopen06g035620, Sopen06g035630, Sopen06g035790, Sopen07g002050, Sopen07g002070, Sopen07g002130, Sopen07g002660, Sopen07g004430, Sopen07g004940, Sopen07g005170, Sopen07g005400, Sopen07g005470, Sopen07g005960, Sopen07g010030, Sopen07g010430, Sopen07g010810, Sopen07g013760, Sopen07g014350, Sopen07g014620, Sopen07g018250,
Sopen07g018280, Sopen07g020260, Sopen07g020960, Sopen07g021220, Sopen07g021230, Sopen07g022750, Sopen07g023180, Sopen07g023250, Sopen07g023730, Sopen07g025330, Sopen07g027920, Sopen07g028140, Sopen07g028330, Sopen07g029700, Sopen07g030300, Sopen07g030550, Sopen07g033690, Sopen07g034640, Sopen07g034700, Sopen08g001700, Sopen08g001950, Sopen08g002410, Sopen08g004370, Sopen08g005070, Sopen08g006660,
Sopen08g007410, Sopen08g008710, Sopen08g009280, Sopen08g011050, Sopen08g011920, Sopen08g012840, Sopen08g013060, Sopen08g017970, Sopen08g018800, Sopen08g018980, Sopen08g019310, Sopen08g020130, Sopen08g021280, Sopen08g021570, Sopen08g021730, Sopen08g022010, Sopen08g022510, Sopen08g024180, Sopen08g024190, Sopen08g027330, Sopen08g027650, Sopen08g027910, Sopen08g029520, Sopen08g031240, Sopen08g031250,
Sopen09g001840, Sopen09g002250, Sopen09g002610, Sopen09g004700, Sopen09g005420, Sopen09g009110, Sopen09g010370, Sopen09g010980, Sopen09g011650, Sopen09g012410, Sopen09g012540, Sopen09g014200, Sopen09g015750, Sopen09g015850, Sopen09g016040, Sopen09g016430, Sopen09g017650, Sopen09g018410, Sopen09g018930, Sopen09g021050, Sopen09g021190, Sopen09g021620, Sopen09g022660, Sopen09g024720, Sopen09g024890,
Sopen09g025000, Sopen09g025240, Sopen09g025320, Sopen09g026610, Sopen09g026700, Sopen09g027400, Sopen09g027440, Sopen09g028250, Sopen09g028750, Sopen09g029750, Sopen09g031060, Sopen09g031530, Sopen09g032440, Sopen09g032450, Sopen09g032520, Sopen09g033200, Sopen09g033980, Sopen09g034650, Sopen09g035000, Sopen09g035370, Sopen09g035520, Sopen10g002160, Sopen10g002820, Sopen10g003490, Sopen10g004980,
Sopen10g005260, Sopen10g005320, Sopen10g005440, Sopen10g009700, Sopen10g010280, Sopen10g010390, Sopen10g011030, Sopen10g011100, Sopen10g011340, Sopen10g011350, Sopen10g011430, Sopen10g011450, Sopen10g011910, Sopen10g012620, Sopen10g013460, Sopen10g013590, Sopen10g013790, Sopen10g015260, Sopen10g017550, Sopen10g019360, Sopen10g019540, Sopen10g020570, Sopen10g020630, Sopen10g020770, Sopen10g022170,
Sopen10g023140, Sopen10g025250, Sopen10g025400, Sopen10g026680, Sopen10g026710, Sopen10g026790, Sopen10g027310, Sopen10g028230, Sopen10g028650, Sopen10g028870, Sopen10g029410, Sopen10g030560, Sopen10g030580, Sopen10g031480, Sopen10g033000, Sopen10g034530, Sopen10g034860, Sopen10g035260, Sopen10g035530, Sopen10g036050, Sopen11g001720, Sopen11g002000, Sopen11g002060, Sopen11g004280, Sopen11g004780,
Sopen11g005720, Sopen11g006930, Sopen11g007940, Sopen11g009930, Sopen11g009960, Sopen11g010030, Sopen11g010610, Sopen11g012170, Sopen11g012690, Sopen11g012920, Sopen11g013330, Sopen11g013380, Sopen11g013870, Sopen11g014300, Sopen11g014560, Sopen11g015000, Sopen11g015040, Sopen11g015270, Sopen11g015760, Sopen11g017730, Sopen11g018470, Sopen11g019480, Sopen11g020600, Sopen11g021410, Sopen11g022230,
Sopen11g023180, Sopen11g024890, Sopen11g025400, Sopen11g027050, Sopen11g027070, Sopen11g028540, Sopen11g028650, Sopen11g028680, Sopen11g028910, Sopen11g029800, Sopen11g030680, Sopen12g002220, Sopen12g004140, Sopen12g004690, Sopen12g005550, Sopen12g005710, Sopen12g007590, Sopen12g007660, Sopen12g008160, Sopen12g009210, Sopen12g009310, Sopen12g011430, Sopen12g011550, Sopen12g013120, Sopen12g014380,
Sopen12g018080, Sopen12g018090, Sopen12g018540, Sopen12g019460, Sopen12g019560, Sopen12g021180, Sopen12g021320, Sopen12g022070, Sopen12g024100, Sopen12g024190, Sopen12g025980, Sopen12g027040, Sopen12g027920, Sopen12g028440, Sopen12g028920, Sopen12g029300, Sopen12g029690, Sopen12g030570, Sopen12g031210, Sopen12g031560, Sopen12g033430, Sopen12g034330, Sopen12g034500, Sopen12g034650
